Ubiquinone biosynthesis in Oceanibaculum indicum P24

Class: Cofactor biosynthesis. Proteins placed by automatic annotation (unreviewed entries).

Member: 4-hydroxybenzoate polyprenyltransferase (EC 2.5.1.39). Genes: ubiA (P24_09736, K2IZ84)
  all-trans-octaprenyl diphosphate + 4-hydroxybenzoate = 4-hydroxy-3-(all-trans-octaprenyl)benzoate + diphosphate [RHEA:27782]
Member: 2-methoxy-6-polyprenyl-1,4-benzoquinol methylase (EC 2.1.1.201); demethylmenaquinone methyltransferase (EC 2.1.1.163). Genes: ubiE (P24_14829, K2J8I1)
  a 2-methoxy-6-(all-trans-polyprenyl)benzene-1,4-diol + S-adenosyl-L-methionine = a 5-methoxy-2-methyl-3-(all-trans-polyprenyl)benzene-1,4-diol + S-adenosyl-L-homocysteine + H(+) [RHEA:28286]
  a 2-demethylmenaquinol + S-adenosyl-L-methionine = a menaquinol + S-adenosyl-L-homocysteine + H(+) [RHEA:42640]
Member: 3-demethylubiquinol 3-O-methyltransferase (EC 2.1.1.64); 2-polyprenyl-6-hydroxyphenol methylase (EC 2.1.1.222). Genes: ubiG (P24_14364, K2JAK3)
  a 3-demethylubiquinol + S-adenosyl-L-methionine = a ubiquinol + S-adenosyl-L-homocysteine + H(+) [RHEA:44380]
  a 3-(all-trans-polyprenyl)benzene-1,2-diol + S-adenosyl-L-methionine = a 2-methoxy-6-(all-trans-polyprenyl)phenol + S-adenosyl-L-homocysteine + H(+) [RHEA:31411]
Member: 3-demethoxyubiquinol 3-hydroxylase (EC 1.14.99.60). Genes: coq7 (P24_15886, K2JHT4)
  a 5-methoxy-2-methyl-3-(all-trans-polyprenyl)benzene-1,4-diol + AH2 + O2 = a 3-demethylubiquinol + A + H2O [RHEA:50908]
Other members. Genes: P24_14834 (K2JLY9), P24_03281 (K2KM50)
